Lipopolysaccharide Biosynthesis / Recycling in Hymenobacter norwichensis DSM 15439
Subsystem of EMBL GEMs Hymenobacter norwichensis DSM 15439, a genome-scale metabolic model of Hymenobacter norwichensis DSM 15439. It holds 80 reactions and 31 genes.
The model file names no subsystems; reactions are grouped by the subsystem or pathway that their identifiers have in BiGG, VMH, KEGG or MetaCyc, so a group may be only a fragment of its pathway.

1. 3-deoxy -D-manno-octulosonic -acid 8-phosphate synthase (KDOPS), EC 2.5.1.55
   D-Arabinose 5-phosphate + H2O + Phosphoenolpyruvate -> 3-Deoxy-D-manno-octulosonate 8-phosphate + Phosphate  (cytosol)
   Genes: WP_022822608.1

2. 3-deoxy-manno-octulosonate-8-phosphatase (KDOPP), EC 3.1.3.45
   H2O + 3-Deoxy-D-manno-octulosonate 8-phosphate -> 3-Deoxy-D-manno-2-octulosonate + Phosphate  (cytosol)
   Genes: WP_022824433.1

3. 3-deoxy-manno-octulosonate cytidylyltransferase (KDOCT2), EC 2.7.7.38
   CTP + 3-Deoxy-D-manno-2-octulosonate -> CMP-3-deoxy-D-manno-octulosonate + Diphosphate  (cytosol)
   Genes: WP_022824705.1

4. 3-deoxy-D-manno-octulosonic acid transferase (MOAT), EC 2.4.99.12
   CMP-3-deoxy-D-manno-octulosonate + 2,3,2'3'-Tetrakis(beta-hydroxymyristoyl)-D-glucosaminyl-1,6-beta-D-glucosamine 1,4'-bisphosphate -> CMP + H+ + KDO-lipid IV(A)  (cytosol)
   Genes: WP_022822909.1

5. 3-deoxy-D-manno-octulosonic acid transferase (MOAT2), EC 2.4.99.13
   CMP-3-deoxy-D-manno-octulosonate + KDO-lipid IV(A) -> CMP + H+ + KDO(2)-lipid IV(A)  (cytosol)
   Genes: WP_022822909.1

6. Endotoxin Synthesis (lauroyl transferase) (EDTXS1), EC 2.3.1.241
   Dodecanoyl-ACP (n-C12:0ACP) + KDO(2)-lipid IV(A) -> Acyl carrier protein + KDO(2)-lipid IV(A) with laurate  (cytosol)

7. UDP-N-acetylglucosamine acyltransferase (UAGAAT), EC 2.3.1.129
   (R)-3-Hydroxytetradecanoyl-[acyl-carrier protein] + UDP-N-acetyl-D-glucosamine <-> Acyl carrier protein + UDP-3-O-(3-hydroxytetradecanoyl)-N-acetylglucosamine  (cytosol)
   Genes: WP_026880040.1

8. UDP-2-N-acetylglucose-2,3-diamine acyltransferase (UAGAATN)
   (R)-3-Hydroxytetradecanoyl-[acyl-carrier protein] + UDP-2-N-acetylglucose-2,3-diamine <-> Acyl carrier protein + H+ + UDP-3-N-(3-hydroxytetradecanoyl)-2-N-acetylglucosediamine  (cytosol)
   Genes: WP_026880040.1

9. UDP-3-N-2-N-acetylglucosediamine deacetylase (UHGADAN)
   H2O + UDP-3-N-(3-hydroxytetradecanoyl)-2-N-acetylglucosediamine -> Acetate + UDP-3-N-(3-hydroxytetradecanoyl)-glucose-2,3-diamine  (cytosol)

10. UDP-3-N-(3-hydroxymyristoyl)glucosediamine 2-N-acyltransferase (U23GAATN)
   (R)-3-Hydroxytetradecanoyl-[acyl-carrier protein] + UDP-3-N-(3-hydroxytetradecanoyl)-glucose-2,3-diamine -> Acyl carrier protein + H+ + UDP-2,3-bis(3-hydroxytetradecanoyl)glucosediamine  (cytosol)
   Genes: WP_022823523.1

11. Lipid A disaccaride synthase (glucosediaminyl) (LPADSSN)
   2,3-Bis(3-hydroxytetradecanoyl)-beta-D-glucosediamine 1-phosphate + UDP-2,3-bis(3-hydroxytetradecanoyl)glucosediamine -> H+ + UDP + Lipid A Disaccharide (glucosediaminyl)  (cytosol)
   Genes: WP_026879889.1

12. Tetraacyldisaccharide 4'kinase (glucosediaminyl) (TDSKN)
   ATP + Lipid A Disaccharide (glucosediaminyl) -> ADP + H+ + 2,3,2'3'-Tetrakis(beta-hydroxymyristoyl)-D-glucosaminyl-1,6-beta-D-glucosediaminyl 1,4'-bisphosphate  (cytosol)

13. 3-deoxy-D-manno-octulosonic acid transferase (glucosediaminyl) (MOATN)
   CMP-3-deoxy-D-manno-octulosonate + 2,3,2'3'-Tetrakis(beta-hydroxymyristoyl)-D-glucosaminyl-1,6-beta-D-glucosediaminyl 1,4'-bisphosphate -> CMP + H+ + KDO-lipid IV(A) (glucosediaminyl)  (cytosol)

14. 3-deoxy-D-manno-octulosonic acid transferase (glucosediaminyl) (MOAT2N)
   CMP-3-deoxy-D-manno-octulosonate + KDO-lipid IV(A) (glucosediaminyl) -> CMP + H+ + KDO(2)-lipid IV(A) (glucosediaminyl)  (cytosol)

15. Endotoxin Synthesis (lauroyl transferase) (glucosediaminyl) (EDTXS1N)
   Dodecanoyl-ACP (n-C12:0ACP) + KDO(2)-lipid IV(A) (glucosediaminyl) -> Acyl carrier protein + KDO(2)-lipid IV(A) with laurate (glucosediaminyl)  (cytosol)

16. Endotoxin Synthesis (myristoyl transferase) (glucosediaminyl) (EDTXS2N)
   Myristoyl-ACP (n-C14:0ACP) + KDO(2)-lipid IV(A) with laurate (glucosediaminyl) -> Acyl carrier protein + KDO(2)-lipid (A) (glucosediaminyl)  (cytosol)

17. Heptosyltransferase I (LPS core synthesis) (glucosediaminyl) (HEPT1N)
   ADP-L-glycero-D-manno-heptose + KDO(2)-lipid (A) (glucosediaminyl) -> ADP + H+ + Heptosyl-kdo2-lipidA (glucosediaminyl)  (cytosol)
   Genes: WP_022822383.1

18. Heptosyltransferase II (LPS core synthesis) (glucosediaminyl) (HEPT2N)
   ADP-L-glycero-D-manno-heptose + Heptosyl-kdo2-lipidA (glucosediaminyl) -> ADP + H+ + Heptosyl-heptosyl-kdo2-lipidA (glucosediaminyl)  (cytosol)
   Genes: WP_022822392.1

19. Glucosyltransferase (LPS core synthesis) (glucosediamine) (glucosyl-(1->4Hep1)-heptosyl-(1->3)-heptosyl-(1->5)-kdo2-lipidA) (GLCTR4N)
   UDPglucose + Heptosyl-heptosyl-kdo2-lipidA (glucosediaminyl) -> H+ + UDP + Glucosyl-heptosyl-heptosyl-kdo2-lipidA (glucosediamine)  (cytosol)
   Genes: WP_022822099.1

20. Heptosyltransferase (LPS core synthesis) (glucosediamine) (heptosyl-(1->3Hep2)-glucosyl-(1->4Hep1)-heptosyl-(1->3)-heptosyl-(1->5)-kdo2-lipidA) (HEPT5N)
   ADP-L-glycero-D-manno-heptose + Glucosyl-heptosyl-heptosyl-kdo2-lipidA (glucosediamine) -> ADP + H+ + Heptosyl-glucosyl-heptosyl-heptosyl-kdo2-lipidA (glucosediamine)  (cytosol)

21. Geobacter metallireucens modelified lipid A transport via ABC system (periplasm) (GM2LIPAabcpp)
   ATP [cytosol] + H2O [cytosol] + Heptosyl-glucosyl-heptosyl-heptosyl-kdo2-lipidA (glucosediamine) [cytosol] -> ADP [cytosol] + H+ [cytosol] + Phosphate [cytosol] + Heptosyl-glucosyl-heptosyl-heptosyl-kdo2-lipidA (glucosediamine) [periplasm]
   Genes: WP_022825491.1

22. 4-amino-4-deoxy-L-arabinotransferase (LPS lipid A modification, periplasmic face of membrane)) (LA4NTGM2pp)
   Undecaprenyl phosphate-4-amino-4-deoxy-L-arabinose + Heptosyl-glucosyl-heptosyl-heptosyl-kdo2-lipidA (glucosediamine) -> Undecaprenyl phosphate + 4-Amino-4-deoxy-L-arabinose modified core oligosaccharide lipid A (G. metallireducens, variant 2)  (periplasm)
   Genes: WP_084708536.1

23. G. metallireducens core lipid A transport via ABC system (periplasm to extracellular) (GM2LIPAabctex)
   ATP [cytosol] + H2O [cytosol] + 4-Amino-4-deoxy-L-arabinose modified core oligosaccharide lipid A (G. metallireducens, variant 2) [periplasm] -> ADP [cytosol] + H+ [cytosol] + Phosphate [cytosol] + 4-Amino-4-deoxy-L-arabinose modified core oligosaccharide lipid A (G. metallireducens, variant 2) [extracellular space]

24. Undecaprenyl phosphate transport (cytoplasm to periplasm) (UDCPPtppi)
   Undecaprenyl phosphate [periplasm] -> Undecaprenyl phosphate [cytosol]

25. Undecaprenyl phosphate-L-Ara4FN transferase (UPLA4FNT)
   Undecaprenyl phosphate + Uridine 5''-diphospho-{beta}-4-deoxy-4-formamido-L-arabinose -> Undecaprenyl phosphate-4-amino-4-formyl-L-arabinose + UDP  (cytosol)
   Genes: WP_022825903.1 or WP_026880496.1

26. Undecaprenyl phosphate-L-Ara4FN formylase (UPLA4FNF)
   H2O + Undecaprenyl phosphate-4-amino-4-formyl-L-arabinose -> Formate + Undecaprenyl phosphate-4-amino-4-deoxy-L-arabinose  (cytosol)

27. Transport (cytoplasm to periplasm) (ULA4Ntppi)
   Undecaprenyl phosphate-4-amino-4-deoxy-L-arabinose [cytosol] -> Undecaprenyl phosphate-4-amino-4-deoxy-L-arabinose [periplasm]

28. 4-amino-4-deoxy-L-arabinotransferase (LPS lipid A modification, periplasmic face of membrane)) (LA4NTGM1pp)
   Undecaprenyl phosphate-4-amino-4-deoxy-L-arabinose + Heptosyl-glucosyl-heptosyl-heptosyl-kdo2-lipidA -> Undecaprenyl phosphate + 4-Amino-4-deoxy-L-arabinose modified core oligosaccharide lipid A (G. metallireducens, variant 1)  (periplasm)
   Genes: WP_084708536.1

29. G. metallireducens core lipid A transport via ABC system (periplasm to extracellular) (GM1LIPAabctex)
   ATP [cytosol] + H2O [cytosol] + 4-Amino-4-deoxy-L-arabinose modified core oligosaccharide lipid A (G. metallireducens, variant 1) [periplasm] -> ADP [cytosol] + H+ [cytosol] + Phosphate [cytosol] + 4-Amino-4-deoxy-L-arabinose modified core oligosaccharide lipid A (G. metallireducens, variant 1) [extracellular space]

30. 4-amino-4-deoxy-L-arabinotransferase (LPS lipid A modification, periplasmic face of membrane)) (LA4NTpp)
   Core oligosaccharide lipid A + Undecaprenyl phosphate-4-amino-4-deoxy-L-arabinose -> 4-Amino-4-deoxy-L-arabinose modified core oligosaccharide lipid A + Undecaprenyl phosphate  (periplasm)
   Genes: WP_084708536.1

31. Arabinose modified core oligosaccharide lipid A transport via vector (periplasm to extracellular) (ACOLIPAtex)
   4-Amino-4-deoxy-L-arabinose modified core oligosaccharide lipid A [periplasm] -> 4-Amino-4-deoxy-L-arabinose modified core oligosaccharide lipid A [extracellular space]

32. UDP-N-2,N-3-di-(3-hydroxyacyl)glucosediamine pyrophosphatase (USHDN)
   H2O + UDP-2,3-bis(3-hydroxytetradecanoyl)glucosediamine -> 2 H+ + UMP + 2,3-Bis(3-hydroxytetradecanoyl)-beta-D-glucosediamine 1-phosphate  (cytosol)
   Genes: WP_026879812.1

33. UDP-3-O-acetylglucosamine deacetylase (UHGADA), EC 3.5.1.108
   H2O + UDP-3-O-(3-hydroxytetradecanoyl)-N-acetylglucosamine -> Acetate + UDP-3-O-(3-hydroxytetradecanoyl)-D-glucosamine  (cytosol)
   Genes: WP_022823522.1

34. UDP-3-O-(3-hydroxymyristoyl)glucosamine acyltransferase (U23GAAT), EC 2.3.1.191
   (R)-3-Hydroxytetradecanoyl-[acyl-carrier protein] + UDP-3-O-(3-hydroxytetradecanoyl)-D-glucosamine -> Acyl carrier protein + H+ + UDP-2,3-bis(3-hydroxytetradecanoyl)glucosamine  (cytosol)
   Genes: WP_022823523.1

35. Lipid A disaccaride synthase (LPADSS), EC 2.4.1.182
   2,3-Bis(3-hydroxytetradecanoyl)-beta-D-glucosaminyl 1-phosphate + UDP-2,3-bis(3-hydroxytetradecanoyl)glucosamine -> H+ + Lipid A Disaccharide + UDP  (cytosol)
   Genes: WP_026879889.1

36. Tetraacyldisaccharide 4'kinase (TDSK), EC 2.7.1.130
   ATP + Lipid A Disaccharide -> ADP + H+ + 2,3,2'3'-Tetrakis(beta-hydroxymyristoyl)-D-glucosaminyl-1,6-beta-D-glucosamine 1,4'-bisphosphate  (cytosol)
   Genes: WP_022824865.1

37. UDP-sugar hydrolase (USHD), EC 3.6.1.54
   H2O + UDP-2,3-bis(3-hydroxytetradecanoyl)glucosamine -> 2 H+ + 2,3-Bis(3-hydroxytetradecanoyl)-beta-D-glucosaminyl 1-phosphate + UMP  (cytosol)
   Genes: WP_026879812.1

38. Endotoxin Synthesis (myristoyl transferase) (EDTXS2), EC 2.3.1.243
   KDO(2)-lipid IV(A) with laurate + Myristoyl-ACP (n-C14:0ACP) -> Acyl carrier protein + KDO(2)-lipid (A)  (cytosol)
   Genes: WP_022823144.1

39. Heptosyltransferase I (LPS core synthesis) (HEPT1), EC 2.4
   ADP-L-glycero-D-manno-heptose + KDO(2)-lipid (A) -> ADP + H+ + Heptosyl-kdo2-lipidA  (cytosol)
   Genes: WP_022822383.1

40. Heptosyltransferase II (LPS core synthesis) (HEPT2), EC 2
   ADP-L-glycero-D-manno-heptose + Heptosyl-kdo2-lipidA -> ADP + H+ + Heptosyl-heptosyl-kdo2-lipidA  (cytosol)
   Genes: WP_022822392.1

41. Glucosyltransferase (LPS core synthesis) (glucosyl-(1->4Hep1)-heptosyl-(1->3)-heptosyl-(1->5)-kdo2-lipidA) (GLCTR4)
   Heptosyl-heptosyl-kdo2-lipidA + UDPglucose -> H+ + UDP + Glucosyl-heptosyl-heptosyl-kdo2-lipidA  (cytosol)
   Genes: WP_022822099.1

42. Heptosyltransferase (LPS core synthesis) (heptosyl-(1->3Hep2)-glucosyl-(1->4Hep1)-heptosyl-(1->3)-heptosyl-(1->5)-kdo2-lipidA) (HEPT5)
   ADP-L-glycero-D-manno-heptose + Glucosyl-heptosyl-heptosyl-kdo2-lipidA -> ADP + H+ + Heptosyl-glucosyl-heptosyl-heptosyl-kdo2-lipidA  (cytosol)

43. Geobacter metallireucens modelified lipid A transport via ABC system (periplasm) (GM1LIPAabcpp)
   ATP [cytosol] + H2O [cytosol] + Heptosyl-glucosyl-heptosyl-heptosyl-kdo2-lipidA [cytosol] -> ADP [cytosol] + H+ [cytosol] + Phosphate [cytosol] + Heptosyl-glucosyl-heptosyl-heptosyl-kdo2-lipidA [periplasm]
   Genes: WP_022825491.1

44. LPS heptose kinase I (LPS core synthesis) (HEPK1)
   ATP + Heptosyl-heptosyl-kdo2-lipidA -> ADP + H+ + Phospho-heptosyl-heptosyl-kdo2-lipidA  (cytosol)

45. Heptosyltransferase III (LPS core synthesis) (HEPT3)
   ADP-L-glycero-D-manno-heptose + Phospho-heptosyl-heptosyl-kdo2-lipidA -> ADP + H+ + Heptosyl-phospho-heptosyl-heptosyl-kdo2-lipidA  (cytosol)

46. LPS heptose kinase II (LPS core synthesis) (HEPK2)
   ATP + Heptosyl-phospho-heptosyl-heptosyl-kdo2-lipidA -> ADP + H+ + Phospho-heptosyl-phospho-heptosyl-heptosyl-kdo2-lipidA  (cytosol)

47. 3-deoxy-D-manno-octulosonic acid transferase III (LPS core biosynthesis) (MOAT3C)
   CMP-3-deoxy-D-manno-octulosonate + Phospho-heptosyl-phospho-heptosyl-heptosyl-kdo2-lipidA -> CMP + H+ + Kdo-phospho-heptosyl-phospho-heptosyl-heptosyl-kdo2-lipidA  (cytosol)

48. Rhamnosyltransferase I (LPS core biosynthesis) (RHAT1)
   DTDP-L-rhamnose + Kdo-phospho-heptosyl-phospho-heptosyl-heptosyl-kdo2-lipidA -> DTDP + H+ + Inner core oligosaccharide lipid A (E coli)  (cytosol)

49. Glucosyltransferase I (LPS core synthesis) (GLCTR1)
   Inner core oligosaccharide lipid A (E coli) + UDPglucose -> Glucosyl-inner core oligosaccharide lipid A + H+ + UDP  (cytosol)

50. Galactosyltransferase I (LPS core synthesis) (GALT1)
   Glucosyl-inner core oligosaccharide lipid A + UDPglucose -> Galactosyl-glucosyl-inner core oligosaccharide lipid A + H+ + UDP  (cytosol)

51. Glucosyltransferase II (LPS core synthesis) (GLCTR2)
   Galactosyl-glucosyl-inner core oligosaccharide lipid A + UDPglucose -> Glucosyl-galactosyl-glucosyl-inner core oligosaccharide lipid A + H+ + UDP  (cytosol)
   Genes: WP_022821736.1 or WP_026880157.1

52. Glucosyltransferase III (LPS core synthesis) (GLCTR3)
   Glucosyl-galactosyl-glucosyl-inner core oligosaccharide lipid A + UDPglucose -> Glucosyl-glucosyl-galactosyl-glucosyl-inner core oligosaccharide lipid A + H+ + UDP  (cytosol)
   Genes: WP_022821736.1

53. Heptosyltransferase IV (LPS core synthesis) (HEPT4), EC 2.4.1.56
   ADP-L-glycero-D-manno-heptose + Glucosyl-glucosyl-galactosyl-glucosyl-inner core oligosaccharide lipid A -> ADP + Core oligosaccharide lipid A + H+  (cytosol)

54. Core oligosaccharide lipid A transport via ABC system (periplasm) (COLIPAabcpp)
   ATP [cytosol] + Core oligosaccharide lipid A [cytosol] + H2O [cytosol] -> ADP [cytosol] + H+ [cytosol] + Phosphate [cytosol] + Core oligosaccharide lipid A [periplasm]
   Genes: WP_022823202.1 or WP_051167076.1

55. O16 anitgen (x4) ligase (periplasm) (O16A4Lpp)
   Core oligosaccharide lipid A + (O16 antigen)x4 undecaprenyl diphosphate -> H+ + (O16 antigen)x4 core oligosaccharide lipid A + Undecaprenyl diphosphate  (periplasm)

56. O16 antigen (x4) core oligosaccharide lipid A transport (periplasm to extracellular) (O16A4COLIPAtex)
   (O16 antigen)x4 core oligosaccharide lipid A [periplasm] -> (O16 antigen)x4 core oligosaccharide lipid A [extracellular space]

57. Lipid A transport via ABC system (periplasm) (LIPAabcpp)
   ATP [cytosol] + H2O [cytosol] + KDO(2)-lipid (A) [cytosol] -> ADP [cytosol] + H+ [cytosol] + Phosphate [cytosol] + KDO(2)-lipid (A) [periplasm]
   Genes: WP_022823202.1 or WP_022825491.1 or WP_051167076.1

58. Lipid A transport via vector (periplasm to extracellular) (LIPAtex)
   KDO(2)-lipid (A) [periplasm] -> KDO(2)-lipid (A) [extracellular space]

59. Endotoxin Synthesis (palmitoleoyl ACP) (EDTXS3)
   Cis-hexadec-9-enoyl-[acyl-carrier protein] (n-C16:1) + KDO(2)-lipid IV(A) -> Acyl carrier protein + KDO(2)-lipid IV(A) with palmitoleoyl  (cytosol)

60. Endotoxin Synthesis (myristoyl transferase) (EDTXS4)
   KDO(2)-lipid IV(A) with palmitoleoyl + Myristoyl-ACP (n-C14:0ACP) -> Acyl carrier protein + Cold adapted KDO(2)-lipid (A)  (cytosol)
   Genes: WP_022823144.1

61. Lipid (cold) A transport via ABC system (periplasm) (LIPACabcpp)
   ATP [cytosol] + H2O [cytosol] + Cold adapted KDO(2)-lipid (A) [cytosol] -> ADP [cytosol] + H+ [cytosol] + Phosphate [cytosol] + Cold adapted KDO(2)-lipid (A) [periplasm]
   Genes: WP_022823202.1 or WP_051167076.1

62. Cold lipid A transport via vector (periplasm to extracellular) (CLIPAtex)
   Cold adapted KDO(2)-lipid (A) [periplasm] -> Cold adapted KDO(2)-lipid (A) [extracellular space]

63. Rhamanosyl-N-acetylglucosamyl-undecaprenyl diphosphate O-acetyltransferase (LPS O16 antigen biosynthesis) (O16AT)
   Acetyl-CoA + Rhamanosyl-N-acetylglucosamyl-undecaprenyl diphosphate -> O-acetyl-rhamanosyl-N-acetylglucosamyl-undecaprenyl diphosphate + Coenzyme A  (cytosol)
   Genes: WP_022823881.1

64. Glucosyltransferase I (LPS O16 antigen biosynthesis) (O16GLCT1)
   O-acetyl-rhamanosyl-N-acetylglucosamyl-undecaprenyl diphosphate + UDPglucose -> Glucosyl-O-acetyl-rhamanosyl-N-acetylglucosamyl-undecaprenyl diphosphate + H+ + UDP  (cytosol)

65. Galactofuranosyltransferase (LPS O16 antigen biosynthesis) (O16GALFT)
   Glucosyl-O-acetyl-rhamanosyl-N-acetylglucosamyl-undecaprenyl diphosphate + UDP-D-galacto-1,4-furanose -> Galactofuranosyl-glucosyl-O-acetyl-rhamanosyl-N-acetylglucosamyl-undecaprenyl diphosphate + H+ + UDP  (cytosol)

66. Glucosyltransferase II (LPS O16 antigen biosynthesis) (O16GLCT2)
   Galactofuranosyl-glucosyl-O-acetyl-rhamanosyl-N-acetylglucosamyl-undecaprenyl diphosphate + UDPglucose -> H+ + O16 antigen undecaprenyl diphosphate + UDP  (cytosol)

67. O16 antigen (flippase, cytoplasm to periplasm) (O16AUNDtpp)
   O16 antigen undecaprenyl diphosphate [cytosol] -> O16 antigen undecaprenyl diphosphate [periplasm]

68. O16 antigen polymerase (periplasm) (O16AP1pp)
   2 O16 antigen undecaprenyl diphosphate -> H+ + (O16 antigen)x2 undecaprenyl diphosphate + Undecaprenyl diphosphate  (periplasm)

69. O16 antigen polymerase (periplasm) (O16AP2pp)
   (O16 antigen)x2 undecaprenyl diphosphate + O16 antigen undecaprenyl diphosphate -> H+ + (O16 antigen)x3 undecaprenyl diphosphate + Undecaprenyl diphosphate  (periplasm)

70. O16 antigen polymerase (periplasm) (O16AP3pp)
   (O16 antigen)x3 undecaprenyl diphosphate + O16 antigen undecaprenyl diphosphate -> H+ + (O16 antigen)x4 undecaprenyl diphosphate + Undecaprenyl diphosphate  (periplasm)

71. Sedoheptulose 7-phosphate isomerase (S7PI), EC 5.3.1.28
   Sedoheptulose 7-phosphate -> D-Glycero-D-manno-heptose 7-phosphate  (cytosol)
   Genes: WP_022825486.1

72. D-glycero-D-manno-heptose 7-phosphate kinase (GMHEPK)
   ATP + D-Glycero-D-manno-heptose 7-phosphate -> ADP + D-Glycero-D-manno-heptose 1,7-bisphosphate + H+  (cytosol)
   Genes: WP_022823242.1

73. D-glycero-D-manno-heptose 1,7-bisphosphate phosphatase (GMHEPPA)
   D-Glycero-D-manno-heptose 1,7-bisphosphate + H2O -> D-Glycero-D-manno-heptose 1-phosphate + Phosphate  (cytosol)
   Genes: WP_022825917.1

74. D-glycero-D-manno-hepose 1-phosphate adenyltransferase (GMHEPAT), EC 2.7.7.70
   ATP + D-Glycero-D-manno-heptose 1-phosphate + H+ -> ADP-D-glycero-D-manno-heptose + Diphosphate  (cytosol)
   Genes: WP_022823242.1

75. ADP-D-glycero-D-manno-heptose epimerase (AGMHE), EC 5.1.3.20
   ADP-D-glycero-D-manno-heptose -> ADP-L-glycero-D-manno-heptose  (cytosol)
   Genes: WP_022822726.1

76. UDP-N-acetylglucosamine 3-dehydrogenase, NAD-dependent (UACGAMDH)
   Nicotinamide adenine dinucleotide + UDP-N-acetyl-D-glucosamine <-> H+ + Nicotinamide adenine dinucleotide - reduced + UDP-2-acetamido-2-deoxy-alpha-D-ribo-hexopyranos-3-ulose  (cytosol)
   Genes: WP_022825047.1

77. UDP-2-acetamido-2-deoxy-alpha-D-ribo-hexopyranos-3-ulose 3-aminotransferase (UACGAMOAT)
   L-Glutamate + UDP-2-acetamido-2-deoxy-alpha-D-ribo-hexopyranos-3-ulose <-> 2-Oxoglutarate + UDP-2-N-acetylglucose-2,3-diamine  (cytosol)
   Genes: WP_022824003.1

78. UDP-4''-ketopentose:UDP-4-amino-4-deoxy-L-arabinose aminotransferase (UDPKAAT), EC 2.6.1.87
   L-Glutamate + UDP-4-keto-pyranose <-> 2-Oxoglutarate + Uridine 5''-diphospho-{beta}-4-deoxy-4-amino-L-arabinose  (cytosol)
   Genes: WP_022823630.1

79. UDP-L-Ara4N formyltransferase (ULA4NFT), EC 2.1.2.13
   10-Formyltetrahydrofolate + Uridine 5''-diphospho-{beta}-4-deoxy-4-amino-L-arabinose -> H+ + 5,6,7,8-Tetrahydrofolate + Uridine 5''-diphospho-{beta}-4-deoxy-4-formamido-L-arabinose  (cytosol)
   Genes: WP_022824621.1

80. UDP-glucuronate C-4'' decarboxylase (UDPGDC), EC 1.1.1.305
   Nicotinamide adenine dinucleotide + UDP-D-glucuronate -> CO2 + Nicotinamide adenine dinucleotide - reduced + UDP-4-keto-pyranose  (cytosol)
   Genes: WP_022824621.1